Pathway: Ubiquinone and other terpenoid-quinone biosynthesis - Austrofundulus limnaeus (annual killifish)
KEGG pathway alim00130
Organism: Austrofundulus limnaeus (annual killifish) (Eukaryotes > Animals > Fishes > other Teleostei)
The steps and any description are KEGG's general ones. This genome's genes are matched to them by orthology.
Class: Metabolism > Metabolism of cofactors and vitamins

[Ubiquinone biosynthesis, eukaryotes, 4-hydroxybenzoate + polyprenyl-PP => ubiquinone (module M00128, complete in this genome)]
1) 4-Hydroxybenzoate + all-trans-Polyprenyl diphosphate => 4-Hydroxy-3-polyprenylbenzoate. all-trans-Polyprenyl diphosphate + 4-Hydroxybenzoate <=> 4-Hydroxy-3-polyprenylbenzoate + Diphosphate (R05000, EC 2.5.1.39). Catalysed by 4-hydroxybenzoate polyprenyltransferase: coq2 (106528935).
2) 4-Hydroxy-3-polyprenylbenzoate => 3,4-Dihydroxy-5-polyprenylbenzoate. 4-Hydroxy-3-polyprenylbenzoate + 2 Reduced [2Fe-2S] ferredoxin + Oxygen + 2 H+ <=> 3,4-Dihydroxy-5-polyprenylbenzoate + 2 Oxidized [2Fe-2S] ferredoxin + H2O (R08770, EC 1.14.15.45). Catalysed by 4-hydroxy-3-polyprenylbenzoate 5-hydroxylase / 2-methoxy-6-polyprenylphenol 4-hydroxylase: coq6 (106520753).
3) 3,4-Dihydroxy-5-polyprenylbenzoate => 3-Methoxy-4-hydroxy-5-polyprenylbenzoate. 3,4-Dihydroxy-5-polyprenylbenzoate + S-Adenosyl-L-methionine <=> 3-Methoxy-4-hydroxy-5-polyprenylbenzoate + S-Adenosyl-L-homocysteine (R08771, EC 2.1.1.114). Catalysed by polyprenyldihydroxybenzoate methyltransferase / 3-demethylubiquinol 3-O-methyltransferase: coq3 (106528267).
4) 3-Methoxy-4-hydroxy-5-polyprenylbenzoate => 2-Polyprenyl-6-methoxyphenol. 3-Methoxy-4-hydroxy-5-polyprenylbenzoate <=> 2-Polyprenyl-6-methoxyphenol + CO2 (R08772, EC 4.1.1.130). Catalysed by 4-hydroxy-3-methoxy-5-polyprenylbenzoate decarboxylase: coq4 (106522827).
5) 2-Polyprenyl-6-methoxyphenol => 2-Methoxy-6-all-trans-polyprenyl-1,4-benzoquinol. 2-Polyprenyl-6-methoxyphenol + 2 Reduced [2Fe-2S] ferredoxin + Oxygen + 2 H+ <=> 2-Methoxy-6-all-trans-polyprenyl-1,4-benzoquinol + 2 Oxidized [2Fe-2S] ferredoxin + H2O (R13426, EC 1.14.15.46). Catalysed by 4-hydroxy-3-polyprenylbenzoate 5-hydroxylase / 2-methoxy-6-polyprenylphenol 4-hydroxylase: coq6.
6) 2-Methoxy-6-all-trans-polyprenyl-1,4-benzoquinol => 5-Methoxy-2-methyl-3-(all-trans-polyprenyl)benzene-1,4-diol. S-Adenosyl-L-methionine + 2-Methoxy-6-all-trans-polyprenyl-1,4-benzoquinol <=> S-Adenosyl-L-homocysteine + 5-Methoxy-2-methyl-3-(all-trans-polyprenyl)benzene-1,4-diol (R09737, EC 2.1.1.201). Catalysed by 2-methoxy-6-polyprenyl-1,4-benzoquinol methylase: coq5 (106519465).
7) 5-Methoxy-2-methyl-3-(all-trans-polyprenyl)benzene-1,4-diol <=> 2-Polyprenyl-3-methyl-6-methoxy-1,4-benzoquinone. Reaction R13456. No gene is listed for this step.
8) 2-Polyprenyl-3-methyl-6-methoxy-1,4-benzoquinone => 2-Polyprenyl-3-methyl-5-hydroxy-6-methoxy-1,4-benzoquinone. 2-Polyprenyl-3-methyl-6-methoxy-1,4-benzoquinone + NADH + Oxygen <=> 2-Polyprenyl-3-methyl-5-hydroxy-6-methoxy-1,4-benzoquinone + NAD+ + H2O (R13408, EC 1.14.13.253). Catalysed by 3-demethoxyubiquinone 3-hydroxylase (NADH): coq7 (106524630).
9) 2-Polyprenyl-3-methyl-5-hydroxy-6-methoxy-1,4-benzoquinone <=> Ubiquinone. 2-Polyprenyl-3-methyl-5-hydroxy-6-methoxy-1,4-benzoquinone + S-Adenosyl-L-methionine <=> Ubiquinone + S-Adenosyl-L-homocysteine (R08781, EC 2.1.1.64). Catalysed by polyprenyldihydroxybenzoate methyltransferase / 3-demethylubiquinol 3-O-methyltransferase: coq3.

[Further reactions]
* 5-Methoxy-2-methyl-3-(all-trans-polyprenyl)benzene-1,4-diol => 3-Demethylubiquinol. 5-Methoxy-2-methyl-3-(all-trans-polyprenyl)benzene-1,4-diol + Reduced acceptor + Oxygen <=> 3-Demethylubiquinol + Acceptor + H2O (R12067, EC 1.14.99.60). Catalysed by 3-demethoxyubiquinol 3-hydroxylase: coq7.
* Phylloquinol => Vitamin K1 epoxide. Gla protein + Vitamin K1 epoxide + H2O <=> Gla protein precursor + Phylloquinol + CO2 + Oxygen (R05144, EC 4.1.1.90). Catalysed by vitamin K-dependent gamma-carboxylase: ggcx (106514510).
* Vitamin K1 epoxide => Phylloquinone. Phylloquinone + Oxidized dithiothreitol + H2O <=> Vitamin K1 epoxide + Dithiothreitol (R03511, EC 1.17.4.4). Catalysed by vitamin-K-epoxide reductase (warfarin-sensitive): vkorc1 (106521363), vkorc1l1 (106525412).
* Phylloquinone => Phylloquinol. Phylloquinone + NADH + H+ <=> Phylloquinol + NAD+ (R03816, EC 1.6.5.2). Catalysed by NAD(P)H dehydrogenase (quinone): 106514977, 106532287, 106532441, 106532442, 106537117.
* Links 2-Polyprenyl-3-methyl-6-methoxy-1,4-benzoquinone and 2-Polyprenyl-3-methyl-5-hydroxy-6-methoxy-1,4-benzoquinone. 2-Polyprenyl-3-methyl-6-methoxy-1,4-benzoquinone + Reduced acceptor + Oxygen <=> 2-Polyprenyl-3-methyl-5-hydroxy-6-methoxy-1,4-benzoquinone + Acceptor + H2O (R08775, EC 1.14.13.-). Catalysed by 3-demethoxyubiquinol 3-hydroxylase: coq7.
* Menaquinol => 2,3-Epoxymenaquinone. 2,3-Epoxymenaquinone + Gla protein + H2O <=> Menaquinol + Gla protein precursor + CO2 + Oxygen (R09991, EC 4.1.1.90). Catalysed by vitamin K-dependent gamma-carboxylase: ggcx.
* 2,3-Epoxymenaquinone => Menaquinone. 2,3-Epoxymenaquinone + Dithiothreitol <=> Menaquinone + Oxidized dithiothreitol + H2O (R09992, EC 1.17.4.4). Catalysed by vitamin-K-epoxide reductase (warfarin-sensitive): vkorc1, vkorc1l1.
* Menaquinone => Menaquinol. Menaquinone + H+ + NADH <=> Menaquinol + NAD+ (R02964, EC 1.6.5.2). Catalysed by NAD(P)H dehydrogenase (quinone): 106514977, 106532287, 106532441, 106532442, 106537117.
* L-Tyrosine => 3-(4-Hydroxyphenyl)pyruvate. L-Tyrosine + 2-Oxoglutarate <=> 3-(4-Hydroxyphenyl)pyruvate + L-Glutamate (R00734, EC 2.6.1.5). Catalysed by tyrosine aminotransferase: tat (106536583).
* 3-(4-Hydroxyphenyl)pyruvate => Homogentisate. 3-(4-Hydroxyphenyl)pyruvate + Oxygen <=> Homogentisate + CO2 (R02521, EC 1.13.11.27). Catalysed by 4-hydroxyphenylpyruvate dioxygenase: 106511564, hpdb (106516708), hpda (106528052).
* 2-Hexaprenyl-3-methyl-5-hydroxy-6-methoxy-1,4-benzoquinone => Ubiquinone. 2-Hexaprenyl-3-methyl-5-hydroxy-6-methoxy-1,4-benzoquinone + S-Adenosyl-L-methionine <=> Ubiquinone-6 + S-Adenosyl-L-homocysteine (R02175, EC 2.1.1.64). Catalysed by polyprenyldihydroxybenzoate methyltransferase / 3-demethylubiquinol 3-O-methyltransferase: coq3.
* S-Adenosyl-L-methionine + 3-Demethylubiquinone-9 <=> S-Adenosyl-L-homocysteine + Ubiquinone-9 (R07235, EC 2.1.1.64). Catalysed by polyprenyldihydroxybenzoate methyltransferase / 3-demethylubiquinol 3-O-methyltransferase: coq3.
* 2-Polyprenyl-6-methoxyphenol + Oxygen <=> 2-Polyprenyl-6-methoxy-1,4-benzoquinone + H2O (R08773, EC 1.14.13.-). Catalysed by 4-hydroxy-3-polyprenylbenzoate 5-hydroxylase / 2-methoxy-6-polyprenylphenol 4-hydroxylase: coq6.
* 2-Polyprenyl-6-methoxy-1,4-benzoquinone + S-Adenosyl-L-methionine <=> 2-Polyprenyl-3-methyl-6-methoxy-1,4-benzoquinone + S-Adenosyl-L-homocysteine (R08774). Catalysed by 2-methoxy-6-polyprenyl-1,4-benzoquinol methylase: coq5.

[Modules complete in this genome]
* Ubiquinone biosynthesis, eukaryotes, 4-hydroxybenzoate + polyprenyl-PP => ubiquinone (M00128)
